Lipoprotein biosynthesis (signal peptide cleavage) in Pandoraea aquatica

Class: Protein modification. Proteins placed by automatic annotation (unreviewed entries).

Other members. Genes: lspA (PAQ31011_02722, A0A5E4VN53)
